Organism: Falsibacillus albus. Proteins placed by automatic annotation (unreviewed entries).

Member: D-alanine--D-alanine ligase (EC 6.3.2.4). Genes: ddl (D9X91_18290, A0A3L7JQU5)
  2 D-alanine + ATP = D-alanyl-D-alanine + ADP + phosphate + H(+) [RHEA:11224]
Member: UDP-N-acetylmuramate dehydrogenase (EC 1.3.1.98). Genes: murB (D9X91_07065, A0A3L7K1F9)
  UDP-N-acetyl-alpha-D-muramate + NADP(+) = UDP-N-acetyl-3-O-(1-carboxyvinyl)-alpha-D-glucosamine + NADPH + H(+) [RHEA:12248]
Member: glutamate racemase (EC 5.1.1.3). Genes: racE (D9X91_01100, A0A3L7K4L4)
  L-glutamate = D-glutamate [RHEA:12813]
Member: UDP-N-acetylmuramoyl-L-alanine--D-glutamate ligase (EC 6.3.2.9). Genes: murD (D9X91_09430, A0A3L7K549)
  UDP-N-acetyl-alpha-D-muramoyl-L-alanine + D-glutamate + ATP = UDP-N-acetyl-alpha-D-muramoyl-L-alanyl-D-glutamate + ADP + phosphate + H(+) [RHEA:16429]
Member: UDP-N-acetylglucosamine 1-carboxyvinyltransferase (EC 2.5.1.7). Genes: murA (D9X91_12195, A0A3L7JX99), murA (D9X91_17480, A0A3L7JYH2)
  phosphoenolpyruvate + UDP-N-acetyl-alpha-D-glucosamine = UDP-N-acetyl-3-O-(1-carboxyvinyl)-alpha-D-glucosamine + phosphate [RHEA:18681]
Member: UDP-N-acetylmuramate--L-alanine ligase (EC 6.3.2.8). Genes: murC (D9X91_00485, A0A3L7K6K1)
  UDP-N-acetyl-alpha-D-muramate + L-alanine + ATP = UDP-N-acetyl-alpha-D-muramoyl-L-alanine + ADP + phosphate + H(+) [RHEA:23372]
Member: UDP-N-acetylmuramoyl-L-alanyl-D-glutamate--2,6-diaminopimelate ligase (EC 6.3.2.13). Genes: murE (D9X91_09445, A0A3L7K036)
  UDP-N-acetyl-alpha-D-muramoyl-L-alanyl-D-glutamate + meso-2,6-diaminopimelate + ATP = UDP-N-acetyl-alpha-D-muramoyl-L-alanyl-gamma-D-glutamyl-meso-2,6-diaminopimelate + ADP + phosphate + H(+) [RHEA:23676]
Member: UDP-N-acetylmuramoyl-tripeptide--D-alanyl-D-alanine ligase (EC 6.3.2.10). Genes: murF (D9X91_18285, A0A3L7JXM2)
  D-alanyl-D-alanine + UDP-N-acetyl-alpha-D-muramoyl-L-alanyl-gamma-D-glutamyl-meso-2,6-diaminopimelate + ATP = UDP-N-acetyl-alpha-D-muramoyl-L-alanyl-gamma-D-glutamyl-meso-2,6-diaminopimeloyl-D-alanyl-D-alanine + ADP + phosphate + H(+) [RHEA:28374]
Member: phospho-N-acetylmuramoyl-pentapeptide-transferase (EC 2.7.8.13). Genes: mraY (D9X91_13645, A0A3L7JUK5), mraY (D9X91_09435, A0A3L7JYU9)
  UDP-N-acetyl-alpha-D-muramoyl-L-alanyl-gamma-D-glutamyl-meso-2,6-diaminopimeloyl-D-alanyl-D-alanine + di-trans,octa-cis-undecaprenyl phosphate = di-trans,octa-cis-undecaprenyl diphospho-N-acetyl-alpha-D-muramoyl-L-alanyl-D-glutamyl-meso-2,6-diaminopimeloyl-D-alanyl-D-alanine + UMP [RHEA:28386]
Member: undecaprenyldiphospho-muramoylpentapeptide beta-N-acetylglucosaminyltransferase (EC 2.4.1.227). Genes: murG (D9X91_09420, A0A3L7JZ68), murG (D9X91_12075, A0A3L7JZW0)
  di-trans,octa-cis-undecaprenyl diphospho-N-acetyl-alpha-D-muramoyl-L-alanyl-D-glutamyl-meso-2,6-diaminopimeloyl-D-alanyl-D-alanine + UDP-N-acetyl-alpha-D-glucosamine = di-trans,octa-cis-undecaprenyl diphospho-[N-acetyl-alpha-D-glucosaminyl-(1->4)]-N-acetyl-alpha-D-muramoyl-L-alanyl-D-glutamyl-meso-2,6-diaminopimeloyl-D-alanyl-D-alanine + UDP + H(+) [RHEA:31227]
Other members. Genes: D9X91_21825 (A0A3L7JHS9), D9X91_21170 (A0A3L7JKZ9), D9X91_15880 (A0A3L7JSE6), amj (D9X91_14815, A0A3L7JVP4), D9X91_11130 (A0A3L7JW14), D9X91_11060 (A0A3L7JWC6), D9X91_09455 (A0A3L7JZU1), D9X91_09450 (A0A3L7K0E7), D9X91_07085 (A0A3L7K2K9), D9X91_02180 (A0A3L7K8C8)

Pathway: peptidoglycan biosynthesis (cell wall biogenesis) in Falsibacillus albus.
